# Glycolysis / Gluconeogenesis - Fervidobacterium thailandense
KEGG pathway fthl00010
Organism: Fervidobacterium thailandense (Prokaryotes > Bacteria > Thermotogota > Fervidobacterium)
Projected from a reference pathway through KEGG orthologs, so not all of it need apply to this organism.
Only part of this genome's gene assignments is listed here.
Class: Metabolism > Carbohydrate metabolism

[Glycolysis (Embden-Meyerhof pathway), glucose => pyruvate (module M00001, complete in this genome)]
(1) alpha-D-Glucose => alpha-D-Glucose 6-phosphate. Reaction R01786 or R02189 or R09085.
(2) alpha-D-Glucose 6-phosphate <=> D-Fructose 6-phosphate. Reaction R13199.
(3) D-Fructose 6-phosphate => D-Fructose 1,6-bisphosphate. ATP + D-Fructose 6-phosphate <=> ADP + D-Fructose 1,6-bisphosphate (R00756, EC 2.7.1.11). Catalysed by 6-phosphofructokinase 1: pfkA (U0O82_05890); 6-phosphofructokinase 2: U0O82_03565.
(4) D-Fructose 1,6-bisphosphate <=> Glycerone phosphate + D-Glyceraldehyde 3-phosphate (R01068, EC 4.1.2.13). Catalysed by fructose-bisphosphate aldolase, class II: fba (U0O82_08135).
(5) Glycerone phosphate <=> D-Glyceraldehyde 3-phosphate. D-Glyceraldehyde 3-phosphate <=> Glycerone phosphate (R01015, EC 5.3.1.1). Catalysed by triosephosphate isomerase (TIM): tpiA (U0O82_00585).
(6) D-Glyceraldehyde 3-phosphate <=> 3-Phospho-D-glyceroyl phosphate. D-Glyceraldehyde 3-phosphate + Orthophosphate + NAD+ <=> 3-Phospho-D-glyceroyl phosphate + NADH + H+ (R01061, EC 1.2.1.12). Catalysed by glyceraldehyde 3-phosphate dehydrogenase (phosphorylating): gap (U0O82_00575).
(7) 3-Phospho-D-glyceroyl phosphate <=> 3-Phospho-D-glycerate. Reaction R01512.
(8) 3-Phospho-D-glycerate <=> 2-Phospho-D-glycerate. 2-Phospho-D-glycerate <=> 3-Phospho-D-glycerate (R01518, EC 5.4.2.12). Catalysed by 2,3-bisphosphoglycerate-independent phosphoglycerate mutase: U0O82_09660.
(9) 2-Phospho-D-glycerate <=> Phosphoenolpyruvate. 2-Phospho-D-glycerate <=> Phosphoenolpyruvate + H2O (R00658, EC 4.2.1.11). Catalysed by enolase 1/2/3: eno (U0O82_03920).
(10) Phosphoenolpyruvate => Pyruvate. ATP + Pyruvate <=> ADP + Phosphoenolpyruvate (R00200, EC 2.7.1.40). Catalysed by pyruvate kinase: pyk (U0O82_01250).

[Further reactions]
* D-Fructose 1,6-bisphosphate => D-Fructose 6-phosphate. D-Fructose 1,6-bisphosphate + H2O <=> D-Fructose 6-phosphate + Orthophosphate (R00762, EC 3.1.3.11). Catalysed by fructose-1,6-bisphosphatase II: glpX (U0O82_01605).
* Pyruvate <=> Acetyl-CoA. 2 Reduced ferredoxin + Acetyl-CoA + CO2 + 2 H+ <=> 2 Oxidized ferredoxin + Pyruvate + CoA (R01196, EC 1.2.7.1, 1.2.7.11). Catalysed by pyruvate ferredoxin oxidoreductase alpha subunit: porA (U0O82_06960); 2-oxoglutarate/2-oxoacid ferredoxin oxidoreductase subunit beta: U0O82_01720.
* Enzyme N6-(dihydrolipoyl)lysine <=> Enzyme N6-(lipoyl)lysine. Enzyme N6-(dihydrolipoyl)lysine + NAD+ <=> Enzyme N6-(lipoyl)lysine + NADH + H+ (R07618, EC 1.8.1.4). Catalysed by dihydrolipoyl dehydrogenase: lpdA (U0O82_04065).
* alpha-D-Glucose <=> beta-D-Glucose (R01602, EC 5.1.3.3). Catalysed by aldose 1-epimerase: U0O82_06155.
* Pyruvate <=> Phosphoenolpyruvate. ATP + Pyruvate + Orthophosphate <=> AMP + Phosphoenolpyruvate + Diphosphate (R00206, EC 2.7.9.1). Catalysed by pyruvate, orthophosphate dikinase: ppdK (U0O82_04840).
* D-Glucose 1-phosphate <=> alpha-D-Glucose 6-phosphate (R00959, EC 5.4.2.2). Catalysed by phosphoglucomutase: U0O82_05025.

[Modules complete in this genome]
* Glycolysis, core module involving three-carbon compounds (M00002)
* Gluconeogenesis, oxaloacetate => fructose-6P (M00003)
* Glycolysis (Embden-Meyerhof pathway), glucose => pyruvate (M00001)
